Glyoxylate cycle in Anoxybacillus mongoliensis

Class: Carbohydrate metabolism. Proteins placed by automatic annotation (unreviewed entries).

Sub-pathway: (S)-malate from isocitrate
Step 2 of 2: malate synthase (EC 2.3.3.9). Genes: glcB (HNR43_002565, A0A7W8JGD8)
  glyoxylate + acetyl-CoA + H2O = (S)-malate + CoA + H(+) [RHEA:18181]
